MapMan bin: Photosynthesis > photorespiration > hydroxypyruvate reductase activities > non-peroxisomal hydroxypyruvate reductase (HPR)
Species: Marchantia polymorpha
Database: MapMan bin assignment (MapMan store resource 538)
Identifier: 1.3.6.2
Parent bin: Photosynthesis > photorespiration > hydroxypyruvate reductase activities

Genes assigned to this bin (1):
- mapoly0001s0306
